One subsystem of EMBL GEMs Thalassobacter stenotrophicus CECT 5294, a genome-scale metabolic model of Thalassobacter stenotrophicus CECT 5294: 3 reactions and 4 genes.
The model file names no subsystems; reactions are grouped by the subsystem or pathway that their identifiers have in BiGG, VMH, KEGG or MetaCyc, so a group may be only a fragment of its pathway.

reaction | equation | compartment | EC | gene rule | PMID
R R  butanediol dehydrogenase | NAD+ + R R 2 3 Butanediol ⇌ H+ + NADH + R Acetoin | cytosol | 1.1.1.4 | WP_038006498.1 or WP_058122632.1 | -
Acetoin dehydrogenase | NADP+ + R Acetoin → H+ + NADPH + Diacetyl | cytosol | - | WP_058124105.1 | -
HCO3 equilibration reaction | CO2 + H2O ⇌ H+ + Bicarbonate | cytosol | 4.2.1.1 | WP_058122943.1 (can also be spontaneous) | -

Subsystem: Butanoate metabolism